Cell wall organisation > Casparian strip formation
Tripterygium wilfordii, MapMan bin assignment (PLAZA 5.0)

Identifier: 21.10
Parent bin: Cell wall organisation
Child terms with annotated genes: Cell wall organisation > Casparian strip formation > regulatory protein (MYB36) (2); Cell wall organisation > Casparian strip formation > regulatory protein (ESB1) (2); Cell wall organisation > Casparian strip formation > lignin polymerization scaffold protein (CASP) (6)

Cell wall organisation > Casparian strip formation > regulatory protein (MYB36) (2):
TWI34G0716, TWI32G0548

Cell wall organisation > Casparian strip formation > regulatory protein (ESB1) (2):
TWI38G0347, TWI63G0352

Cell wall organisation > Casparian strip formation > lignin polymerization scaffold protein (CASP) (6):
- TWI53G1321
- TWI60G1169
- TWI63G0527
- TWI77G0067
- TWI77G0537
- TWI79G0536
